Glutathione metabolism - Candidatus Methylopumilus universalis
KEGG pathway muv00480
Organism: Candidatus Methylopumilus universalis (Prokaryotes > Bacteria > Betaproteobacteria > Methylopumilus)
Projected from a reference pathway through KEGG orthologs, so not all of it need apply to this organism.
Only part of this genome's gene assignments is listed here.
Class: Metabolism > Metabolism of other amino acids

## Glutathione biosynthesis, glutamate => glutathione (module M00118, complete in this genome)
1) L-Glutamate => gamma-L-Glutamyl-L-cysteine. ATP + L-Glutamate + L-Cysteine <=> ADP + Orthophosphate + gamma-L-Glutamyl-L-cysteine (R00894, EC 6.3.2.2). Catalysed by glutamate---cysteine ligase: gshA (FIT94_06155).
2) gamma-L-Glutamyl-L-cysteine => Glutathione. ATP + gamma-L-Glutamyl-L-cysteine + Glycine <=> ADP + Orthophosphate + Glutathione (R00497, EC 6.3.2.3). Catalysed by glutathione synthase: gshB (FIT94_06160).

## Further reactions
Glutathione => Glutathione disulfide. Hydrogen peroxide + 2 Glutathione <=> Glutathione disulfide + 2 H2O (R00274, EC 1.11.1.9). Catalysed by glutathione peroxidase: FIT94_03835.
NADP+ => NADPH. 6-Phospho-D-gluconate + NADP+ <=> D-Ribulose 5-phosphate + CO2 + NADPH + H+ (R01528, EC 1.1.1.44). Catalysed by 6-phosphogluconate dehydrogenase: gnd (FIT94_02815).
NADP+ => NADPH. beta-D-Glucose 6-phosphate + NADP+ <=> D-Glucono-1,5-lactone 6-phosphate + NADPH + H+ (R02736, EC 1.1.1.363, 1.1.1.49). Catalysed by glucose-6-phosphate 1-dehydrogenase: zwf (FIT94_02810).

## Modules complete in this genome
Glutathione biosynthesis, glutamate => glutathione (M00118)
